Glycolysis in Sellimonas intestinalis VE303-03

Genome GCF_023008365.1 (Clostridia); 12 of 18 orthologous groups present.

- Pgi, Glucose-6-phosphate isomerase (COG0166; EC 5.3.1.9): K5I26_RS03115 (WP_173700525.1, 449 aa)
  alpha-D-glucose 6-phosphate = beta-D-fructose 6-phosphate
- PfkA, 6-phosphofructokinase, ATP- or PPi-dependent (COG0205; EC 2.7.1.11;EC 2.7.1.90): K5I26_RS02360 (WP_024731498.1, 360 aa), K5I26_RS05340 (WP_024733633.1, 324 aa), K5I26_RS15045 (WP_024731969.1, 408 aa), K5I26_RS15075 (WP_024731963.1, 411 aa)
  beta-D-fructose 6-phosphate + ATP = beta-D-fructose 1,6-bisphosphate + ADP + H(+); beta-D-fructose 6-phosphate + diphosphate = beta-D-fructose 1,6-bisphosphate + phosphate + H(+)
- RbsK, 6-phosphofructokinase, ribokinase family (COG0524; EC 2.7.1.11): K5I26_RS01770 (WP_024731599.1, 315 aa), K5I26_RS05550 (WP_024733602.1, 308 aa), K5I26_RS10565 (WP_024732747.1, 325 aa), K5I26_RS10865 (WP_024732695.1, 304 aa)
  beta-D-fructose 6-phosphate + ATP = beta-D-fructose 1,6-bisphosphate + ADP + H(+)
- Fba, Fructose bisphosphate aldolase, class II (COG0191; EC 4.1.2.13): K5I26_RS05425 (WP_024733618.1, 288 aa)
  beta-D-fructose 1,6-bisphosphate = D-glyceraldehyde 3-phosphate + dihydroxyacetone phosphate
- FbaB, Fructose bisphosphate aldolase, class IA (COG1830; EC 4.1.2.13): K5I26_RS08870 (WP_024733046.1, 266 aa)
  beta-D-fructose 1,6-bisphosphate = D-glyceraldehyde 3-phosphate + dihydroxyacetone phosphate
- TpiA, Triosephosphate isomerase (COG0149; EC 5.3.1.1): K5I26_RS04090 (WP_024733841.1, 260 aa), K5I26_RS12705 (WP_024732385.1, 249 aa)
  D-glyceraldehyde 3-phosphate = dihydroxyacetone phosphate
- GapA, Glyceraldehyde-3-phosphate dehydrogenase (COG0057; EC 1.2.1.12): K5I26_RS12715 (WP_024732383.1, 337 aa)
  D-glyceraldehyde 3-phosphate + phosphate + NAD(+) = (2R)-3-phospho-glyceroyl phosphate + NADH + H(+)
- Pgk, 3-phosphoglycerate kinase (COG0126; EC 2.7.2.3): K5I26_RS12710 (WP_024732384.1, 397 aa)
  (2R)-3-phosphoglycerate + ATP = (2R)-3-phospho-glyceroyl phosphate + ADP
- GpmI, Phosphoglycerate mutase, BPG-independent (COG0696; EC 5.4.2.12): K5I26_RS12695 (WP_024732387.1, 513 aa)
  (2R)-2-phosphoglycerate = (2R)-3-phosphoglycerate
- ApgM, Phosphoglycerate mutase, BPG-independent, archaeal type (COG3635; EC 5.4.2.12): K5I26_RS07780 (WP_024733240.1, 401 aa)
  (2R)-2-phosphoglycerate = (2R)-3-phosphoglycerate
- Eno, Enolase (COG0148; EC 4.2.1.11): K5I26_RS14640 (WP_024732034.1, 434 aa)
  (2R)-2-phosphoglycerate = phosphoenolpyruvate + H2O
- PykF, Pyruvate kinase (COG0469; EC 2.7.1.40): K5I26_RS12675 (WP_117493213.1, 480 aa)
  pyruvate + ATP = phosphoenolpyruvate + ADP + H(+)
Not found in this genome: Glk (COG0837), Hxk (COG5026), OxdD (COG2140), Pfk2 (COG4809), Fba1 (COG3588), GpmA (COG0588)
